EMBL GEMs Desulfosporosinus acididurans M1: Histidine metabolism
Organism: Desulfosporosinus acididurans M1
9 reactions and 11 genes.
The model file names no subsystems; reactions are grouped by the subsystem or pathway that their identifiers have in BiGG, VMH, KEGG or MetaCyc, so a group may be only a fragment of its pathway.

- 1-(5-Phosphoribosyl)-5-[(5-phosphoribosylamino)methylideneamino]imidazole-4-carboxamide ⇌ 5-[(5-phospho-1-deoxyribulos-1-ylamino)methylideneamino]-1-(5-phosphoribosyl)imidazole-4-carboxamide in the cytosol. 1-(5-phosphoribosyl)-5-[(5-phosphoribosylamino)methylideneamino)imidazole-4-carboxamide isomerase (EC 5.3.1.16), encoded by WP_047810399.1.
- L-Glutamine + 5-[(5-phospho-1-deoxyribulos-1-ylamino)methylideneamino]-1-(5-phosphoribosyl)imidazole-4-carboxamide → 5-Amino-1-(5-Phospho-D-ribosyl)imidazole-4-carboxamide + D-erythro-1-(Imidazol-4-yl)glycerol 3-phosphate + L-Glutamate + H+ in the cytosol. Imidazole-glycerol-3-phosphate synthase (EC 4.1.3.-), encoded by WP_047810398.1 and WP_047810400.1.
- D-erythro-1-(Imidazol-4-yl)glycerol 3-phosphate → H2O + 3-(Imidazol-4-yl)-2-oxopropyl phosphate in the cytosol. Imidazoleglycerol-phosphate dehydratase (EC 4.2.1.19), encoded by WP_047810397.1.
- L-Glutamate + 3-(Imidazol-4-yl)-2-oxopropyl phosphate → 2-Oxoglutarate + L-Histidinol phosphate in the cytosol. Histidinol-phosphate transaminase (EC 2.6.1.9), encoded by WP_047810527.1.
- H2O + L-Histidinol phosphate → L-Histidinol + Phosphate in the cytosol. Histidinol-phosphatase (EC 3.1.3.15), encoded by WP_047809877.1 or WP_047810802.1.
- H2O + L-Histidinol + 2 NAD+ → 3 H+ + L-Histidine + 2 NADH in the cytosol. Histidinol dehydrogenase (EC 1.1.1.23), encoded by WP_047810396.1.
- ATP + Alpha-D-Ribose 5-phosphate ⇌ AMP + H+ + 5-Phospho-alpha-D-ribose 1-diphosphate in the cytosol. Phosphoribosylpyrophosphate synthetase (EC 2.7.6.1), encoded by WP_047809009.1.
- ATP + 5-Phospho-alpha-D-ribose 1-diphosphate → Diphosphate + 1-(5-Phosphoribosyl)-ATP in the cytosol. ATP phosphoribosyltransferase (EC 2.4.2.17), encoded by WP_047810395.1.
- H2O + 1-(5-Phosphoribosyl)-ATP → H+ + Diphosphate + 1-(5-Phosphoribosyl)-AMP in the cytosol. Phosphoribosyl-ATP pyrophosphatase (EC 3.6.1.31), encoded by WP_047810401.1.

Genes: WP_047810395.1, WP_047810396.1, WP_047809877.1, WP_047810802.1, WP_047810527.1, WP_047810398.1, WP_047810400.1, WP_047810397.1, WP_047810401.1, WP_047810399.1, WP_047809009.1